RNA degradation - Mesorhizobium australicum
KEGG pathway mam03018
Organism: Mesorhizobium australicum (Prokaryotes > Bacteria > Alphaproteobacteria > Mesorhizobium)
Projected from a reference pathway through KEGG orthologs, so not all of it need apply to this organism.
Only part of this genome's gene assignments is listed here.
Class: Genetic Information Processing > Folding, sorting and degradation

[Genes]
  Mesau_04702: polyphosphate kinase 1 [K00937; EC 2.7.4.1]
  Mesau_00015: polyribonucleotide nucleotidyltransferase [K00962; EC 2.7.7.8]
  Mesau_02171: tRNA nucleotidyltransferase\/poly(A) polymerase [K00970; EC 2.7.7.19]
  Mesau_04182: phosphopyruvate hydratase [K01689; EC 4.2.1.11]
  Mesau_01240: ATP-dependent DNA helicase RecQ [K03654; EC 5.6.2.4]
  Mesau_03166: chaperonin GroL [K04077; EC 5.6.1.7]
  Mesau_04679: chaperonin GroL [K04077; EC 5.6.1.7]
  Mesau_05954: chaperonin GroL [K04077; EC 5.6.1.7]
  Mesau_01015: DNA\/RNA helicase, superfamily II [K05592; EC 5.6.2.7]
  Mesau_04304: ribonuclease, Rne\/Rng family [K08300; EC 3.1.26.12]
  Mesau_04204: DNA\/RNA helicase, superfamily II [K11927; EC 5.6.2.7]
  Mesau_03870: ribonuclease R [K12573; EC 3.1.13.1]
  Mesau_04545: polyphosphate kinase 2, PA0141 family [K22468; EC 2.7.4.34]
  Mesau_06033: polyphosphate kinase 2, PA0141 family [K22468; EC 2.7.4.34]
